One subsystem of EMBL GEMs Williamsia sterculiae CPCC 203464, a genome-scale metabolic model of Williamsia sterculiae CPCC 203464: 103 reactions and 46 genes.
The model file names no subsystems; reactions are grouped by the subsystem or pathway that their identifiers have in BiGG, VMH, KEGG or MetaCyc, so a group may be only a fragment of its pathway.

1. 1,2 diacylglycerol transport via flipping (periplasm to cytoplasm, n-C14:0)
   1,2-Diacyl-sn-glycerol (ditetradecanoyl, n-C14:0) [periplasm] → 1,2-Diacyl-sn-glycerol (ditetradecanoyl, n-C14:0) [cytosol]

2. 1,2 diacylglycerol transport via flipping (periplasm to cytoplasm, n-C16:0)
   1,2-Diacyl-sn-glycerol (dihexadecanoyl, n-C16:0) [periplasm] → 1,2-Diacyl-sn-glycerol (dihexadecanoyl, n-C16:0) [cytosol]

3. 2-Acyl-sn-glycero-3-phosphoethanolamine (n-C12:0) transporter via facilitated diffusion (periplasm)
   2-Acyl-sn-glycero-3-phosphoethanolamine (n-C12:0) [periplasm] → 2-Acyl-sn-glycero-3-phosphoethanolamine (n-C12:0) [cytosol]

4. 2-Acyl-sn-glycero-3-phosphoethanolamine (n-C14:0) transporter via facilitated diffusion (periplasm)
   2-Acyl-sn-glycero-3-phosphoethanolamine (n-C14:0) [periplasm] → 2-Acyl-sn-glycero-3-phosphoethanolamine (n-C14:0) [cytosol]

5. 2-Acyl-sn-glycero-3-phosphoethanolamine (n-C14:1) transporter via facilitated diffusion (periplasm)
   2-Acyl-sn-glycero-3-phosphoethanolamine (n-C14:1) [periplasm] → 2-Acyl-sn-glycero-3-phosphoethanolamine (n-C14:1) [cytosol]

6. 2-Acyl-sn-glycero-3-phosphoethanolamine (n-C16:0) transporter via facilitated diffusion (periplasm)
   2-Acyl-sn-glycero-3-phosphoethanolamine (n-C16:0) [periplasm] → 2-Acyl-sn-glycero-3-phosphoethanolamine (n-C16:0) [cytosol]

7. 2-Acyl-sn-glycero-3-phosphoethanolamine (n-C16:1) transporter via facilitated diffusion (periplasm)
   2-Acyl-sn-glycero-3-phosphoethanolamine (n-C16:1) [periplasm] → 2-Acyl-sn-glycero-3-phosphoethanolamine (n-C16:1) [cytosol]

8. 2-Acyl-sn-glycero-3-phosphoethanolamine (n-C18:0) transporter via facilitated diffusion (periplasm)
   2-Acyl-sn-glycero-3-phosphoethanolamine (n-C18:0) [periplasm] → 2-Acyl-sn-glycero-3-phosphoethanolamine (n-C18:0) [cytosol]

9. 2-Acyl-sn-glycero-3-phosphoethanolamine (n-C18:1) transporter via facilitated diffusion (periplasm)
   2-Acyl-sn-glycero-3-phosphoethanolamine (n-C18:1) [periplasm] → 2-Acyl-sn-glycero-3-phosphoethanolamine (n-C18:1) [cytosol]

10. 2-Acyl-sn-glycero-3-phosphoglycerol (n-C12:0) transporter via facilitated diffusion (periplasm)
   2-Acyl-sn-glycero-3-phosphoglycerol (n-C12:0) [periplasm] → 2-Acyl-sn-glycero-3-phosphoglycerol (n-C12:0) [cytosol]

11. 2-Acyl-sn-glycero-3-phosphoglycerol (n-C14:0) transporter via facilitated diffusion (periplasm)
   2-Acyl-sn-glycero-3-phosphoglycerol (n-C14:0) [periplasm] → 2-Acyl-sn-glycero-3-phosphoglycerol (n-C14:0) [cytosol]

12. 2-Acyl-sn-glycero-3-phosphoglycerol (n-C14:1) transporter via facilitated diffusion (periplasm)
   2-Acyl-sn-glycero-3-phosphoglycerol (n-C14:1) [periplasm] → 2-Acyl-sn-glycero-3-phosphoglycerol (n-C14:1) [cytosol]

13. 2-Acyl-sn-glycero-3-phosphoglycerol (n-C16:0) transporter via facilitated diffusion (periplasm)
   2-Acyl-sn-glycero-3-phosphoglycerol (n-C16:0) [periplasm] → 2-Acyl-sn-glycero-3-phosphoglycerol (n-C16:0) [cytosol]

14. 2-Acyl-sn-glycero-3-phosphoglycerol (n-C16:1) transporter via facilitated diffusion (periplasm)
   2-Acyl-sn-glycero-3-phosphoglycerol (n-C16:1) [periplasm] → 2-Acyl-sn-glycero-3-phosphoglycerol (n-C16:1) [cytosol]

15. 2-Acyl-sn-glycero-3-phosphoglycerol (n-C18:0) transporter via facilitated diffusion (periplasm)
   2-Acyl-sn-glycero-3-phosphoglycerol (n-C18:0) [periplasm] → 2-Acyl-sn-glycero-3-phosphoglycerol (n-C18:0) [cytosol]

16. 2-Acyl-sn-glycero-3-phosphoglycerol (n-C18:1) transporter via facilitated diffusion (periplasm)
   2-Acyl-sn-glycero-3-phosphoglycerol (n-C18:1) [periplasm] → 2-Acyl-sn-glycero-3-phosphoglycerol (n-C18:1) [cytosol]

17. 3,4DHBZ1t LPAREN pp RPAREN
   H+ [periplasm] + 3,4-Dihydroxybenzoate [periplasm] ⇌ H+ [cytosol] + 3,4-Dihydroxybenzoate [cytosol]
   Genes: WP_083710205.1

18. 5-Dehydro-D-gluconate transport via proton symport, reversible (periplasm)
   5-Dehydro-D-gluconate [periplasm] + H+ [periplasm] ⇌ 5-Dehydro-D-gluconate [cytosol] + H+ [cytosol]

19. Acetate reversible transport via proton symport (periplasm)
   Acetate [periplasm] + H+ [periplasm] ⇌ Acetate [cytosol] + H+ [cytosol]
   Genes: WP_076479959.1

20. Allantoin transport in via proton symport (periplasm)
   Allantoin [periplasm] + H+ [periplasm] ⇌ Allantoin [cytosol] + H+ [cytosol]
   Genes: WP_076480940.1

21. L-asparagine reversible transport via proton symport (periplasm)
   L-Asparagine [periplasm] + H+ [periplasm] ⇌ L-Asparagine [cytosol] + H+ [cytosol]
   Genes: WP_083709329.1

22. Aspartate transport via proton symport (2 H) (periplasm)
   L-Aspartate [periplasm] + 2 H+ [periplasm] → L-Aspartate [cytosol] + 2 H+ [cytosol]
   Genes: WP_076479959.1

23. L-aspartate transport in via proton symport (periplasm)
   L-Aspartate [periplasm] + H+ [periplasm] → L-Aspartate [cytosol] + H+ [cytosol]
   Genes: WP_076482774.1

24. Butanol transport via proton symport (periplasm)
   H+ [periplasm] + Butanol [periplasm] ⇌ H+ [cytosol] + Butanol [cytosol]

25. Butanesulfonate transport via ABC system (periplasm)
   ATP [cytosol] + H2O [cytosol] + Butanesulfonate [periplasm] → ADP [cytosol] + Butanesulfonate [cytosol] + H+ [cytosol] + Phosphate [cytosol]
   Genes: (WP_076475737.1 and WP_076478267.1 and WP_076482954.1) or (WP_076475737.1 and WP_076478519.1 and WP_076482954.1) or (WP_076475737.1 and WP_076482954.1 and WP_083710448.1)

26. Benzyl alcohol transport in via proton symport (periplasm)
   H+ [periplasm] + Benzyl alcohol [periplasm] → H+ [cytosol] + Benzyl alcohol [cytosol]

27. Benzoate transport in via proton symport (periplasm)
   H+ [periplasm] + Benzoate [periplasm] → H+ [cytosol] + Benzoate [cytosol]
   Genes: WP_076479959.1

28. L-Cysteinylglycine (Cys-Gly) transport via ABC system (periplasm)
   ATP [cytosol] + H2O [cytosol] + Cys-Gly [periplasm] → ADP [cytosol] + Cys-Gly [cytosol] + H+ [cytosol] + Phosphate [cytosol]

29. D-carnitine transport via ABC system (periplasm)
   ATP [cytosol] + H2O [cytosol] + D-Carnitine [periplasm] → ADP [cytosol] + D-Carnitine [cytosol] + H+ [cytosol] + Phosphate [cytosol]

30. D-carnitine outward transport (H+ antiport)
   D-Carnitine [periplasm] + H+ [periplasm] ⇌ D-Carnitine [cytosol] + H+ [cytosol]
   Genes: WP_083710189.1

31. L-carnitine outward transport (H+ antiport)
   L-Carnitine [periplasm] + H+ [periplasm] ⇌ L-Carnitine [cytosol] + H+ [cytosol]
   Genes: WP_083710189.1

32. Crotonobetaine transport via ABC system (periplasm)
   ATP [cytosol] + H2O [cytosol] + Crotonobetaine [periplasm] → ADP [cytosol] + Crotonobetaine [cytosol] + H+ [cytosol] + Phosphate [cytosol]

33. Cronobetaine outward transport (H+ antiport)
   Crotonobetaine [periplasm] + H+ [periplasm] ⇌ Crotonobetaine [cytosol] + H+ [cytosol]
   Genes: WP_083710189.1

34. Ethanesulfonate transport via ABC system (periplasm)
   ATP [cytosol] + H2O [cytosol] + Ethanesulfonate [periplasm] → ADP [cytosol] + Ethanesulfonate [cytosol] + H+ [cytosol] + Phosphate [cytosol]
   Genes: (WP_076475737.1 and WP_076478267.1 and WP_076482954.1) or (WP_076475737.1 and WP_076478519.1 and WP_076482954.1) or (WP_076475737.1 and WP_076482954.1 and WP_083710448.1)

35. Enterochelin transport2 via ABC system periplasm
   ATP [cytosol] + Enterochelin [cytosol] + H2O [cytosol] → ADP [cytosol] + H+ [cytosol] + Phosphate [cytosol] + Enterochelin [periplasm]
   Genes: WP_076479309.1 or WP_083710413.1

36. Enterochelin transport (secretion)
   Enterochelin [cytosol] + H+ [periplasm] → H+ [cytosol] + Enterochelin [periplasm]
   Genes: WP_076481264.1

37. Fumarate transport via proton symport (2 H) (periplasm)
   Fumarate [periplasm] + 2 H+ [periplasm] → Fumarate [cytosol] + 2 H+ [cytosol]
   Genes: WP_076479959.1

38. D-galactose transport in via proton symport (periplasm)
   D-Galactose [periplasm] + H+ [periplasm] → D-Galactose [cytosol] + H+ [cytosol]
   Genes: WP_083709604.1 or WP_083710182.1

39. D-gluconate transport via proton symport, reversible (periplasm)
   D-Gluconate [periplasm] + H+ [periplasm] ⇌ D-Gluconate [cytosol] + H+ [cytosol]
   Genes: WP_076481851.1

40. D-glucarate transport via proton symport, reversible (periplasm)
   D-Glucarate [periplasm] + H+ [periplasm] ⇌ D-Glucarate [cytosol] + H+ [cytosol]

41. D-glucose transport in via proton symport (periplasm)
   D-Glucose [periplasm] + H+ [periplasm] → D-Glucose [cytosol] + H+ [cytosol]
   Genes: WP_076479258.1 or WP_083709604.1 or WP_083710182.1

42. D-glucuronate transport via proton symport, reversible (periplasm)
   D-Glucuronate [periplasm] + H+ [periplasm] ⇌ D-Glucuronate [cytosol] + H+ [cytosol]
   Genes: WP_083709604.1

43. L-glutamate transport via proton symport, reversible (periplasm)
   L-Glutamate [periplasm] + H+ [periplasm] ⇌ L-Glutamate [cytosol] + H+ [cytosol]
   Genes: WP_076482774.1

44. 4-aminobutyrate/glutamate antiport (periplasm)
   4-Aminobutanoate [cytosol] + L-Glutamate [periplasm] ⇌ L-Glutamate [cytosol] + 4-Aminobutanoate [periplasm]

45. 4-aminobutyrate transport in via proton symport (periplasm)
   4-Aminobutanoate [periplasm] + H+ [periplasm] → 4-Aminobutanoate [cytosol] + H+ [cytosol]
   Genes: WP_076475776.1

46. Glycine betaine transport via proton symport (periplasm)
   Glycine betaine [periplasm] + H+ [periplasm] → Glycine betaine [cytosol] + H+ [cytosol]
   Genes: WP_083710189.1

47. H2O transport via diffusion (periplasm)
   H2O [periplasm] ⇌ H2O [cytosol]
   Genes: WP_076482753.1 (can also be spontaneous)

48. Hexanoate transport via proton symport, reversible (periplasm)
   H+ [periplasm] + Hexanoate (n-C6:0) [periplasm] ⇌ H+ [cytosol] + Hexanoate (n-C6:0) [cytosol]

49. ICITt kt
   H+ [periplasm] + Isocitrate [periplasm] ⇌ H+ [cytosol] + Isocitrate [cytosol]
   Genes: WP_076481318.1

50. Na+/myo-inositol symporter (periplasm)
   Myo-Inositol [periplasm] + Sodium [periplasm] → Myo-Inositol [cytosol] + Sodium [cytosol]
   Genes: WP_076476048.1

51. Isethionate transport via ABC system (periplasm)
   ATP [cytosol] + H2O [cytosol] + Isethionic acid [periplasm] → ADP [cytosol] + H+ [cytosol] + Isethionic acid [cytosol] + Phosphate [cytosol]
   Genes: (WP_076475737.1 and WP_076478267.1 and WP_076482954.1) or (WP_076475737.1 and WP_076478519.1 and WP_076482954.1) or (WP_076475737.1 and WP_076482954.1 and WP_083710448.1)

52. Lactose transport via proton aniport (periplasm)
   Lactose [cytosol] + H+ [periplasm] → H+ [cytosol] + Lactose [periplasm]
   Genes: WP_076477431.1 or WP_076477979.1

53. Malate transport via proton symport (2 H) (periplasm)
   2 H+ [periplasm] + L-Malate [periplasm] → 2 H+ [cytosol] + L-Malate [cytosol]
   Genes: WP_076479959.1

54. Methanol reversible transport via diffusion (periplasm)
   Methanol [periplasm] ⇌ Methanol [cytosol]
   Genes: none (spontaneous)

55. Manganese (Mn+2) transport in via proton symport (periplasm)
   H+ [periplasm] + Mn2+ [periplasm] → H+ [cytosol] + Mn2+ [cytosol]
   Genes: WP_076476479.1

56. Oxaloacetate transport via proton symport 2 H  periplasm
   2 H+ [periplasm] + Oxaloacetate [periplasm] → 2 H+ [cytosol] + Oxaloacetate [cytosol]
   Genes: WP_076479959.1 or WP_083709359.1

57. Orotate transport via proton symport (2 H) (periplasm)
   2 H+ [periplasm] + Orotate [periplasm] → 2 H+ [cytosol] + Orotate [cytosol]
   Genes: WP_076479959.1

58. Phosphatidate transport via ABC system (n-C14:0, periplasm)
   ATP [cytosol] + H2O [cytosol] + 1,2-ditetradecanoyl-sn-glycerol 3-phosphate [cytosol] → ADP [cytosol] + H+ [cytosol] + Phosphate [cytosol] + 1,2-ditetradecanoyl-sn-glycerol 3-phosphate [periplasm]
   Genes: WP_076478568.1 or WP_076479311.1

59. Phosphatidate transport via ABC system (n-C16:0, periplasm)
   ATP [cytosol] + H2O [cytosol] + 1,2-dihexadecanoyl-sn-glycerol 3-phosphate [cytosol] → ADP [cytosol] + H+ [cytosol] + Phosphate [cytosol] + 1,2-dihexadecanoyl-sn-glycerol 3-phosphate [periplasm]
   Genes: WP_076478568.1 or WP_076479311.1

60. Phenylacetaldehyde reversible transport via proton symport (periplasm)
   H+ [periplasm] + Phenylacetaldehyde [periplasm] ⇌ H+ [cytosol] + Phenylacetaldehyde [cytosol]

61. Phosphatidylethanolamine transport via ABC system (n-C12:0, periplasm)
   ATP [cytosol] + H2O [cytosol] + Phosphatidylethanolamine (didodecanoyl, n-C12:0) [cytosol] → ADP [cytosol] + H+ [cytosol] + Phosphate [cytosol] + Phosphatidylethanolamine (didodecanoyl, n-C12:0) [periplasm]
   Genes: WP_076475570.1 or WP_076478568.1 or WP_076479311.1

62. Phosphatidylethanolamine transport via ABC system (n-C14:0, periplasm)
   ATP [cytosol] + H2O [cytosol] + Phosphatidylethanolamine (ditetradecanoyl, n-C14:0) [cytosol] → ADP [cytosol] + H+ [cytosol] + Phosphate [cytosol] + Phosphatidylethanolamine (ditetradecanoyl, n-C14:0) [periplasm]
   Genes: WP_076478568.1 or WP_076479311.1

63. Phosphatidylethanolamine transport via ABC system (n-C14:1, periplasm)
   ATP [cytosol] + H2O [cytosol] + Phosphatidylethanolamine (ditetradec-7-enoyl, n-C14:1) [cytosol] → ADP [cytosol] + H+ [cytosol] + Phosphate [cytosol] + Phosphatidylethanolamine (ditetradec-7-enoyl, n-C14:1) [periplasm]
   Genes: WP_076478568.1 or WP_076479311.1

64. Phosphatidylethanolamine transport via ABC system (n-C16:0, periplasm)
   ATP [cytosol] + H2O [cytosol] + Phosphatidylethanolamine (dihexadecanoyl, n-C16:0) [cytosol] → ADP [cytosol] + H+ [cytosol] + Phosphate [cytosol] + Phosphatidylethanolamine (dihexadecanoyl, n-C16:0) [periplasm]
   Genes: WP_076475570.1 or WP_076478568.1 or WP_076479311.1

65. Phosphatidylethanolamine transport via ABC system (n-C16:1, periplasm)
   ATP [cytosol] + H2O [cytosol] + Phosphatidylethanolamine (dihexadec-9enoyl, n-C16:1) [cytosol] → ADP [cytosol] + H+ [cytosol] + Phosphate [cytosol] + Phosphatidylethanolamine (dihexadec-9enoyl, n-C16:1) [periplasm]
   Genes: WP_076475570.1 or WP_076478568.1 or WP_076479311.1

66. Phosphatidylethanolamine transport via ABC system (n-C18:0, periplasm)
   ATP [cytosol] + H2O [cytosol] + Phosphatidylethanolamine (dioctadecanoyl, n-C18:0) [cytosol] → ADP [cytosol] + H+ [cytosol] + Phosphate [cytosol] + Phosphatidylethanolamine (dioctadecanoyl, n-C18:0) [periplasm]
   Genes: WP_076475570.1 or WP_076478568.1 or WP_076479311.1

67. Phosphatidylethanolamine transport via ABC system (n-C18:1, periplasm)
   ATP [cytosol] + H2O [cytosol] + Phosphatidylethanolamine (dioctadec-11-enoyl, n-C18:1) [cytosol] → ADP [cytosol] + H+ [cytosol] + Phosphate [cytosol] + Phosphatidylethanolamine (dioctadec-11-enoyl, n-C18:1) [periplasm]
   Genes: WP_076475570.1 or WP_076478568.1 or WP_076479311.1

68. Phosphatidylglycerol transport via ABC system (n-C12:0, periplasm)
   ATP [cytosol] + H2O [cytosol] + Phosphatidylglycerol (didodecanoyl, n-C12:0) [cytosol] → ADP [cytosol] + H+ [cytosol] + Phosphate [cytosol] + Phosphatidylglycerol (didodecanoyl, n-C12:0) [periplasm]
   Genes: WP_076478568.1 or WP_076479311.1

69. Phosphatidylglycerol transport via ABC system (n-C14:0, periplasm)
   ATP [cytosol] + H2O [cytosol] + Phosphatidylglycerol (ditetradecanoyl, n-C14:0) [cytosol] → ADP [cytosol] + H+ [cytosol] + Phosphate [cytosol] + Phosphatidylglycerol (ditetradecanoyl, n-C14:0) [periplasm]
   Genes: WP_076478568.1 or WP_076479311.1

70. Phosphatidylglycerol transport via ABC system (n-C14:1, periplasm)
   ATP [cytosol] + H2O [cytosol] + Phosphatidylglycerol (ditetradec-7-enoyl, n-C14:1) [cytosol] → ADP [cytosol] + H+ [cytosol] + Phosphate [cytosol] + Phosphatidylglycerol (ditetradec-7-enoyl, n-C14:1) [periplasm]
   Genes: WP_076478568.1 or WP_076479311.1

71. Phosphatidylglycerol transport via ABC system (n-C16:0, periplasm)
   ATP [cytosol] + H2O [cytosol] + Phosphatidylglycerol (dihexadecanoyl, n-C16:0) [cytosol] → ADP [cytosol] + H+ [cytosol] + Phosphate [cytosol] + Phosphatidylglycerol (dihexadecanoyl, n-C16:0) [periplasm]
   Genes: WP_076478568.1 or WP_076479311.1

72. Phosphatidylglycerol transport via ABC system (n-C16:1, periplasm)
   ATP [cytosol] + H2O [cytosol] + Phosphatidylglycerol (dihexadec-9-enoyl, n-C16:1) [cytosol] → ADP [cytosol] + H+ [cytosol] + Phosphate [cytosol] + Phosphatidylglycerol (dihexadec-9-enoyl, n-C16:1) [periplasm]
   Genes: WP_076478568.1 or WP_076479311.1

73. Phosphatidylglycerol transport via ABC system (n-C18:0, periplasm)
   ATP [cytosol] + H2O [cytosol] + Phosphatidylglycerol (dioctadecanoyl, n-C18:0) [cytosol] → ADP [cytosol] + H+ [cytosol] + Phosphate [cytosol] + Phosphatidylglycerol (dioctadecanoyl, n-C18:0) [periplasm]
   Genes: WP_076478568.1 or WP_076479311.1

74. Phosphatidylglycerol transport via ABC system (n-C18:1, periplasm)
   ATP [cytosol] + H2O [cytosol] + Phosphatidylglycerol (dioctadec-11-enoyl, n-C18:1) [cytosol] → ADP [cytosol] + H+ [cytosol] + Phosphate [cytosol] + Phosphatidylglycerol (dioctadec-11-enoyl, n-C18:1) [periplasm]
   Genes: WP_076478568.1 or WP_076479311.1

75. Phosphatidylglycerophosphate transport via ABC system (n-C16:0, periplasm)
   ATP [cytosol] + H2O [cytosol] + Phosphatidylglycerophosphate (dihexadecanoyl, n-C16:0) [cytosol] → ADP [cytosol] + H+ [cytosol] + Phosphate [cytosol] + Phosphatidylglycerophosphate (dihexadecanoyl, n-C16:0) [periplasm]
   Genes: WP_076475570.1 or WP_076478568.1 or WP_076479311.1

76. Phosphatidylglycerophosphate transport via ABC system (n-C18:1, periplasm)
   ATP [cytosol] + H2O [cytosol] + Phosphatidylglycerophosphate (dioctadec-11-enoyl, n-C18:1) [cytosol] → ADP [cytosol] + H+ [cytosol] + Phosphate [cytosol] + Phosphatidylglycerophosphate (dioctadec-11-enoyl, n-C18:1) [periplasm]
   Genes: WP_076475570.1 or WP_076478568.1 or WP_076479311.1

77. Protoheme transport via ABC system (periplasm), EC 3.6.3.41
   ATP [cytosol] + H2O [cytosol] + Protoheme [cytosol] → ADP [cytosol] + H+ [cytosol] + Phosphate [cytosol] + Protoheme [periplasm]

78. L-proline reversible transport via proton symport (periplasm)
   H+ [periplasm] + L-Proline [periplasm] ⇌ H+ [cytosol] + L-Proline [cytosol]
   Genes: WP_083710189.1

79. Putrescine transport in via proton symport
   H+ [periplasm] + Putrescine [periplasm] → H+ [cytosol] + Putrescine [cytosol]
   Genes: WP_083709279.1

80. P XYLtpp
   P-methyltoluene [periplasm] ⇌ P-methyltoluene [cytosol]

81. Salmochelin S4 transport via ABC system periplasm
   ATP [cytosol] + H2O [cytosol] + Salmochelin-S4 [cytosol] → ADP [cytosol] + H+ [cytosol] + Phosphate [cytosol] + Salmochelin-S4 [periplasm]
   Genes: WP_076479309.1 or WP_083710413.1

82. Shikimate transport in via proton symport (periplasm)
   H+ [periplasm] + Shikimate [periplasm] → H+ [cytosol] + Shikimate [cytosol]
   Genes: WP_076482685.1

83. Sulfoacetate transport via ABC system (periplasm)
   ATP [cytosol] + H2O [cytosol] + Sulfoacetate [periplasm] → ADP [cytosol] + H+ [cytosol] + Phosphate [cytosol] + Sulfoacetate [cytosol]
   Genes: (WP_076475737.1 and WP_076478267.1 and WP_076482954.1) or (WP_076475737.1 and WP_076478519.1 and WP_076482954.1) or (WP_076475737.1 and WP_076482954.1 and WP_083710448.1)

84. L-threonine efflux transport via proton antiport (periplasm)
   L-Threonine [cytosol] + H+ [periplasm] → H+ [cytosol] + L-Threonine [periplasm]
   Genes: WP_083709359.1

85. L-tyrosine reversible transport via proton symport (periplasm)
   H+ [periplasm] + L-Tyrosine [periplasm] ⇌ H+ [cytosol] + L-Tyrosine [cytosol]
   Genes: WP_083709491.1

86. L-arabinose transport via proton symport (periplasm)
   L-Arabinose [periplasm] + H+ [periplasm] ⇌ L-Arabinose [cytosol] + H+ [cytosol]
   Genes: WP_076482795.1

87. L-arabinose transport via proton antiport (periplasm)
   L-Arabinose [cytosol] + H+ [periplasm] → H+ [cytosol] + L-Arabinose [periplasm]
   Genes: WP_076477431.1 or WP_076477979.1

88. L-arginine transport via ABC system (periplasm), EC 3.6.3.21
   ATP [cytosol] + H2O [cytosol] + L-Arginine [periplasm] → ADP [cytosol] + L-Arginine [cytosol] + H+ [cytosol] + Phosphate [cytosol]
   Genes: WP_076481710.1 and WP_076482473.1

89. L-arginine transport out via proton antiport (cytoplasm to periplasm)
   L-Arginine [cytosol] + H+ [periplasm] → H+ [cytosol] + L-Arginine [periplasm]
   Genes: WP_076482782.1

90. Citrate transport out via proton antiport (periplasm)
   Citrate [cytosol] + H+ [periplasm] → H+ [cytosol] + Citrate [periplasm]

91. CITt kt
   Citrate [periplasm] + H+ [periplasm] → Citrate [cytosol] + H+ [cytosol]
   Genes: WP_076481318.1

92. L-cysteine uptake via ABC system (periplasm), EC 3.6.3.21
   ATP [cytosol] + H2O [cytosol] + L-Cysteine [periplasm] → ADP [cytosol] + L-Cysteine [cytosol] + H+ [cytosol] + Phosphate [cytosol]
   Genes: WP_076482473.1 and WP_083709190.1 and WP_083710251.1

93. L-cysteine export via facilitated transport
   L-Cysteine [cytosol] → L-Cysteine [periplasm]
   Genes: WP_083709559.1

94. D-arabinose transport via proton symport (periplasm)
   H+ [periplasm] + D Arabinose [periplasm] → H+ [cytosol] + D Arabinose [cytosol]
   Genes: WP_076482795.1

95. D-arabinose transport via proton antiport (periplasm)
   H+ [periplasm] + D Arabinose [cytosol] → H+ [cytosol] + D Arabinose [periplasm]
   Genes: WP_076477979.1

96. Glutathione export via ABC system (cytoplasm to periplasm)
   ATP [cytosol] + Reduced glutathione [cytosol] + H2O [cytosol] → ADP [cytosol] + H+ [cytosol] + Phosphate [cytosol] + Reduced glutathione [periplasm]
   Genes: WP_076478301.1

97. Reduced glutathione via ABC system (periplasm)
   ATP [cytosol] + H2O [cytosol] + Reduced glutathione [periplasm] → ADP [cytosol] + Reduced glutathione [cytosol] + H+ [cytosol] + Phosphate [cytosol]
   Genes: (WP_076476086.1 and WP_076481479.1 and WP_076482793.1 and WP_083709282.1) or (WP_076476086.1 and WP_076481479.1 and WP_083709220.1 and WP_083709282.1) or (WP_076481479.1 and WP_083709220.1 and WP_083709282.1 and WP_083709535.1)

98. L-lysine transport via ABC system (periplasm), EC 3.6.3.21
   ATP [cytosol] + H2O [cytosol] + L-Lysine [periplasm] → ADP [cytosol] + H+ [cytosol] + L-Lysine [cytosol] + Phosphate [cytosol]
   Genes: WP_076481710.1 and WP_076482473.1

99. L-lysine transport out via proton antiport (cytoplasm to periplasm)
   L-Lysine [cytosol] + H+ [periplasm] → H+ [cytosol] + L-Lysine [periplasm]
   Genes: WP_076482782.1

100. Melibiose transport in via symport (periplasm)
   H+ [periplasm] + Melibiose [periplasm] → H+ [cytosol] + Melibiose [cytosol]

101. Melibiose transport in via antiport (periplasm)
   Melibiose [cytosol] + H+ [periplasm] → H+ [cytosol] + Melibiose [periplasm]
   Genes: WP_076477431.1 or WP_076477979.1

102. Succinate transport via proton symport (2 H) (periplasm)
   2 H+ [periplasm] + Succinate [periplasm] → 2 H+ [cytosol] + Succinate [cytosol]
   Genes: WP_076479959.1

103. Tartrate/succinate antiporter (periplasm)
   Succinate [cytosol] + L-tartrate [periplasm] ⇌ L-tartrate [cytosol] + Succinate [periplasm]

Subsystem: Transport, Inner Membrane